RNA biosynthesis > organelle machinery > RNA polymerase activities > plastid-encoded RNA polymerase (PEP) complex > regulatory co-factor components > component TAC7
Musa acuminata, MapMan bin assignment (PLAZA 5.0)

Identifier: 15.6.1.2.3.2
Parent bin: RNA biosynthesis > organelle machinery > RNA polymerase activities > plastid-encoded RNA polymerase (PEP) complex > regulatory co-factor components

Genes assigned to this bin (1):
- Ma02_g08200
